Phytohormone action > strigolactone > perception and signal transduction > signal transducer (KUF1)
Lupinus albus, MapMan bin assignment (PLAZA 5.0)

Identifier: 11.9.2.4
Parent bin: Phytohormone action > strigolactone > perception and signal transduction

Genes assigned to this bin (1):
- Lalb_Chr16g0380621
